Betaine biosynthesis via choline pathway in Halalkalibacillus sediminis

Class: Amine and polyamine biosynthesis. Proteins placed by automatic annotation (unreviewed entries).

Sub-pathway: betaine aldehyde from choline (cytochrome c reductase route)
Step 1 of 1: choline dehydrogenase (EC 1.1.99.1). Genes: betA (CEY16_12610, A0A2I0QQP8)
  choline + A = betaine aldehyde + AH2 [RHEA:17433]
